Carnitine metabolism in Pseudomonas borbori

Class: Amine and polyamine metabolism. Proteins placed by automatic annotation (unreviewed entries).

Member: carnitine 3-dehydrogenase (EC 1.1.1.108). Genes: SAMN05216190_1329 (A0A1I5VMA4)
  carnitine + NAD(+) = 3-dehydrocarnitine + NADH + H(+) [RHEA:19265]
